Organism: Pseudomonas jilinensis. Proteins placed by automatic annotation (unreviewed entries).

Sub-pathway: 2-hydroxy-3-oxobutyl phosphate from D-ribulose 5-phosphate
Step 1 of 1: 3,4-dihydroxy-2-butanone-4-phosphate synthase (EC 4.1.99.12). Genes: ribB (C2846_17570, A0A396S125), ribB (C2846_16150, A0A396S959)
  D-ribulose 5-phosphate = (2S)-2-hydroxy-3-oxobutyl phosphate + formate + H(+) [RHEA:18457]

Sub-pathway: 5-amino-6-(D-ribitylamino)uracil from GTP
Step 1 of 4: GTP cyclohydrolase II (EC 3.5.4.25). Genes: ribA (C2846_16185, A0A396S1V2)
  GTP + 4 H2O = 2,5-diamino-6-hydroxy-4-(5-phosphoribosylamino)-pyrimidine + formate + 2 phosphate + 3 H(+) [RHEA:23704]
Step 2 of 4: diaminohydroxyphosphoribosylaminopyrimidine deaminase (EC 3.5.4.26); 5-amino-6-(5-phosphoribosylamino)uracil reductase (EC 1.1.1.193). Genes: ribD (C2846_16135, A0A396RZS5)
  2,5-diamino-6-hydroxy-4-(5-phosphoribosylamino)-pyrimidine + H2O + H(+) = 5-amino-6-(5-phospho-D-ribosylamino)uracil + NH4(+) [RHEA:21868]
  5-amino-6-(5-phospho-D-ribitylamino)uracil + NADP(+) = 5-amino-6-(5-phospho-D-ribosylamino)uracil + NADPH + H(+) [RHEA:17845]

Sub-pathway: riboflavin from 2-hydroxy-3-oxobutyl phosphate and 5-amino-6-(D-ribitylamino)uracil
Step 1 of 2: 6,7-dimethyl-8-ribityllumazine synthase (EC 2.5.1.78). Genes: ribH (C2846_16155, A0A396RUV4)
  (2S)-2-hydroxy-3-oxobutyl phosphate + 5-amino-6-(D-ribitylamino)uracil = 6,7-dimethyl-8-(1-D-ribityl)lumazine + phosphate + 2 H2O + H(+) [RHEA:26152]

Pathway: riboflavin biosynthesis (cofactor biosynthesis) in Pseudomonas jilinensis.
